One subsystem of 1032071.3 (emmamglass/PATHGENN), a genome-scale metabolic model of Arcobacter thermotolerans D2610: 13 reactions and 12 genes.
The model file names no subsystems; reactions are grouped by the subsystem or pathway that their identifiers have in BiGG, VMH, KEGG or MetaCyc, so a group may be only a fragment of its pathway.
Gene identifiers with a prefix, such as acre:ACRYA_0386, appear to be sequence matches in KEGG and can belong to other species.

1. ATP:pantothenate 4'-phosphotransferase, EC 2.7.1.33, 2.7.1.34
   Pantetheine + ATP <-> Phosphopantetheine + ADP + H+  (cytosol)
   Genes: acre:ACRYA_0386

2. Pantetheine-Phosphate Adenylyltransferase, EC 2.7.7.3
   ATP + Phosphopantetheine -> PPi + Dephospho-CoA  (cytosol)
   Genes: atp:ATR_1337

3. Dephospho-Coa Kinase, EC 2.7.1.24
   Dephospho-CoA + ATP -> ADP + CoA + H+  (cytosol)
   Genes: acre:ACRYA_1926

4. ATP:pantothenate 4'-phosphotransferase, EC 2.7.1.33
   PAN + ATP <-> 4-phosphopantothenate + ADP + H+  (cytosol)
   Genes: acre:ACRYA_0386

5. (R)-4'-Phosphopantothenate:L-Cysteine Ligase, EC 6.3.2.5
   4-phosphopantothenate + CTP + L-Cysteine -> PPi + CMP + 2 H+ + (R)-4'-Phosphopantothenoyl-L-cysteine  (cytosol)
   Genes: ask:EI285_09040

6. ATP:pantothenate 4'-phosphotransferase, EC 2.7.1.33
   N-Pantothenoylcysteine + ATP <-> (R)-4'-Phosphopantothenoyl-L-cysteine + ADP + H+  (cytosol)
   Genes: acre:ACRYA_0386

7. N-[(R)-4'-Phosphopantothenoyl]-L-cysteine carboxy-lyase, EC 4.1.1.36
   (R)-4'-Phosphopantothenoyl-L-cysteine + H+ -> CO2 + Phosphopantetheine  (cytosol)
   Genes: ask:EI285_09040

8. Acetolactate Synthase, EC 2.2.1.6
   2 Pyruvate + H+ -> ALCTT + CO2  (cytosol)
   Genes: ask:EI285_09530 or atp:ATR_0992 or acre:ACRYA_0984

9. 2,3-Dihydroxy-3-Methylbutanoate:Nadp+ Oxidoreductase (Isomerizing), EC 1.1.1.86
   NADPH + H+ + ALCTT <-> NADP + 2,3-Dihydroxy-isovalerate  (cytosol)
   Genes: acre:ACRYA_0199

10. 2,3-Dihydroxy-3-methylbutanoate hydro-lyase, EC 4.2.1.9
   2,3-Dihydroxy-isovalerate -> H2O + 3-Methyl-2-oxobutanoate  (cytosol)
   Genes: acre:ACRYA_1713

11. 3-CH3-2-OXOBUTANOATE-OH-CH3-XFER-RXN, EC 2.1.2.11
   H2O + 3-Methyl-2-oxobutanoate + 5-10-Methylenetetrahydrofolate <-> Tetrahydrofolate + 2-Dehydropantoate  (cytosol)
   Genes: acre:ACRYA_1161

12. (R)-Pantoate:NADP+ 2-oxidoreductase, EC 1.1.1.169
   NADP + Pantoate <-> 2-Dehydropantoate + NADPH + H+  (cytosol)
   Genes: sdz:Asd1617_00381

13. CoA:apo-[acyl-carrier-protein] pantetheinephosphotransferase, EC 2.7.8.-, 2.7.8.7
   apo-ACP + CoA <-> Adenosine 3-5-bisphosphate + ACP  (cytosol)
   Genes: ask:EI285_01075

Subsystem: Pantothenate and CoA biosynthesis